Organism: Pachysolen tannophilus NRRL Y-2460. Proteins placed by automatic annotation (unreviewed entries).

Member: phosphatidyl-N-methylethanolamine N-methyltransferase (EC 2.1.1.71). Genes: PACTADRAFT_4066 (A0A1E4TQR2)
  a 1,2-diacyl-sn-glycero-3-phospho-N,N-dimethylethanolamine + S-adenosyl-L-methionine = a 1,2-diacyl-sn-glycero-3-phosphocholine + S-adenosyl-L-homocysteine + H(+) [RHEA:32739]
  a 1,2-diacyl-sn-glycero-3-phospho-N-methylethanolamine + S-adenosyl-L-methionine = a 1,2-diacyl-sn-glycero-3-phospho-N,N-dimethylethanolamine + S-adenosyl-L-homocysteine + H(+) [RHEA:32735]
Other members. Genes: PACTADRAFT_48835 (A0A1E4TZ97)

Pathway: phosphatidylcholine biosynthesis (phospholipid metabolism) in Pachysolen tannophilus NRRL Y-2460.
